# Base excision repair - Corynebacterium argentoratense
KEGG pathway caz03410
Organism: Corynebacterium argentoratense (Prokaryotes > Bacteria > Actinomycetota > Corynebacterium)
The steps and any description are KEGG's general ones. This genome's genes are matched to them by orthology.
Class: Genetic Information Processing > Replication and repair

## Genes
CARG_00620: hypothetical protein [K10773; EC 3.2.2.-, 4.2.99.18]
CARG_04190: hypothetical protein [K03648; EC 3.2.2.27]
CARG_08655: hypothetical protein [K03575; EC 3.2.2.31]
CARG_09540: hypothetical protein [K10563; EC 3.2.2.23, 4.2.99.18]
CARG_02735: hypothetical protein [K05522; EC 3.2.2.-, 4.2.99.18]
CARG_00245: hypothetical protein [K01246; EC 3.2.2.20]
CARG_07830: hypothetical protein [K01142; EC 3.1.11.2]
CARG_08840: hypothetical protein [K01142; EC 3.1.11.2]
CARG_04245: hypothetical protein [K02335; EC 2.7.7.7]
CARG_03925: hypothetical protein [K01972; EC 6.5.1.2]
